A KEGG organism pathway
Organism: Kluyveromyces lactis (Eukaryotes > Fungi > Ascomycetes > Saccharomycetes)
The steps and any description are KEGG's general ones. This genome's genes are matched to them by orthology.

## Genes
  KLLA0_F06710g: uncharacterized protein [K11654; EC 5.6.2.-]
  KLLA0_F24838g: uncharacterized protein [K11654; EC 5.6.2.-]
  KLLA0_F19426g: uncharacterized protein [K02326; EC 2.7.7.7]
  KLLA0_D00814g: uncharacterized protein [K10752]
  KLLA0_E23541g: uncharacterized protein [K10752]
  KLLA0_E01981g: uncharacterized protein [K06067; EC 3.5.1.98]
  KLLA0_E18767g: uncharacterized protein [K11648]
  KLLA0_E08999g: uncharacterized protein [K11665; EC 5.6.2.-]
  KLLA0_F16797g: uncharacterized protein [K11667]
  KLLA0_E10011g: uncharacterized protein [K05610; EC 3.4.19.12]
  KLLA0_D18502g: uncharacterized protein [K04499; EC 5.6.2.4]
  KLLA0_C15895g: uncharacterized protein [K11338; EC 5.6.2.3]
  KLLA0_F03421g: uncharacterized protein [K11672]
  KLLA0_E03213g: uncharacterized protein [K11673]
  KLLA0_D07590g: uncharacterized protein [K11675]
  KLLA0_D19250g: uncharacterized protein [K11676]
  KLLA0_F25256g: uncharacterized protein [K11677]
  KLLA0_E20109g: uncharacterized protein [K11679]
  KLLA0_D06809g: uncharacterized protein [K03140]
  KLLA0_D06831g: uncharacterized protein [K03140]
  KLLA0_E17403g: uncharacterized protein [K11680]
  KLLA0_D02288g: uncharacterized protein [K11400]
  KLLA0_F21758g: uncharacterized protein [K11661; EC 5.6.2.-]
  KLLA0_C18315g: uncharacterized protein [K11324]
  KLLA0_F23584g: uncharacterized protein [K11341]
  KLLA0_C03652g: uncharacterized protein [K11664]
  KLLA0_F13332g: uncharacterized protein [K11251]
  KLLA0_E17359g: uncharacterized protein [K11251]
  KLLA0_C05918g: uncharacterized protein [K11251]
  KLLA0_F19063g: uncharacterized protein [K11662]
  KLLA0_A02145g: uncharacterized protein [K11663]
  KLLA0_F22066g: uncharacterized protein [K08874]
  KLLA0_E13509g: uncharacterized protein [K11339]
  KLLA0_F25146g: uncharacterized protein [K11322]
  KLLA0_E06337g: uncharacterized protein [K11344]
  KLLA0_F11209g: uncharacterized protein [K11304; EC 2.3.1.48]

Name of this pathway: ATP-dependent chromatin remodeling - Kluyveromyces lactis
KEGG pathway kla03082
Class: Genetic Information Processing > Chromosome
